Organism: Lacibacter sediminis S13-6-22, genome GCF_014168535.1 (Bacteroidota); 14 of 15 orthologous groups of one pathway present.

- NuoB, NADH:ubiquinone oxidoreductase 20 kD subunit (chain B) or related Fe-S oxidoreductase (COG0377; EC 7.1.1.2): H4075_RS03260 (WP_182804112.1, 196 aa), H4075_RS16945 (WP_182802011.1, 180 aa)
- NuoD, NADH:ubiquinone oxidoreductase 49 kD subunit (chain D) (COG0649; EC 7.1.1.2): H4075_RS03270 (WP_182804116.1, 408 aa), H4075_RS16955 (WP_182802013.1, 371 aa)
- NuoK, NADH:ubiquinone oxidoreductase subunit 11 or 4L (chain K) (COG0713; EC 7.1.1.2): H4075_RS03310 (WP_182804131.1, 111 aa), H4075_RS16975 (WP_182802017.1, 104 aa)
- NuoA, NADH:ubiquinone oxidoreductase subunit 3 (chain A) (COG0838; EC 7.1.1.2): H4075_RS03255 (WP_182804111.1, 139 aa), H4075_RS16940 (WP_182802010.1, 116 aa)
- NuoJ, NADH:ubiquinone oxidoreductase subunit 6 (chain J) (COG0839; EC 7.1.1.2): H4075_RS03305 (WP_182804129.1, 167 aa), H4075_RS16970 (WP_182802016.1, 171 aa)
- NuoC, NADH:ubiquinone oxidoreductase 27 kD subunit (chain C) (COG0852; EC 7.1.1.2): H4075_RS03265 (WP_182804114.1, 172 aa), H4075_RS16950 (WP_182802012.1, 152 aa)
- NuoH, NADH:ubiquinone oxidoreductase subunit 1 (chain H) (COG1005; EC 7.1.1.2): H4075_RS03295 (WP_182804126.1, 350 aa), H4075_RS16960 (WP_182802014.1, 358 aa)
- NuoN, NADH:ubiquinone oxidoreductase subunit 2 (chain N) (COG1007; EC 7.1.1.2): H4075_RS03325 (WP_182804136.1, 459 aa), H4075_RS16990 (WP_182802020.1, 467 aa)
- NuoM, NADH:ubiquinone oxidoreductase subunit 4 (chain M) (COG1008; EC 7.1.1.2): H4075_RS03320 (WP_182804135.1, 478 aa), H4075_RS16985 (WP_182802019.1, 496 aa)
- NuoL, Membrane H+-translocase/NADH:ubiquinone oxidoreductase subunit 5 (chain L)/Multisubunit Na+/H+ antiporter, MnhA subunit (COG1009; EC 7.1.1.2): H4075_RS01125 (WP_182803356.1, 618 aa), H4075_RS03315 (WP_182804133.1, 635 aa), H4075_RS16980 (WP_182802018.1, 643 aa)
- NuoG, NADH dehydrogenase/NADH:ubiquinone oxidoreductase 75 kD subunit (chain G) (COG1034; EC 7.1.1.2): H4075_RS03290 (WP_182804124.1, 370 aa)
- NuoI, Formate hydrogenlyase subunit 6/NADH:ubiquinone oxidoreductase 23 kD subunit (chain I) (COG1143; EC 7.1.1.2): H4075_RS03300 (WP_182804127.1, 188 aa), H4075_RS16965 (WP_182802015.1, 159 aa)
- NuoF, NADH:ubiquinone oxidoreductase, NADH-binding 51 kD subunit (chain F) (COG1894; EC 7.1.1.2): H4075_RS03285 (WP_182804122.1, 453 aa)
- NuoE, NADH:ubiquinone oxidoreductase 24 kD subunit (chain E) (COG1905; EC 7.1.1.2): H4075_RS03275 (WP_182804118.1, 162 aa)
Not found in this genome: NDUFA12 (COG3761)

Pathway or system: NADH dehydrogenase.
